# RNA polymerase - Notothenia coriiceps (black rockcod)
KEGG pathway ncc03020
Organism: Notothenia coriiceps (black rockcod) (Eukaryotes > Animals > Fishes > other Teleostei)
The steps and any description are KEGG's general ones. This genome's genes are matched to them by orthology.
Class: Genetic Information Processing > Transcription

Genes
  polr1h (104942241): DNA-directed RNA polymerase I subunit RPA12 [K03000]
  polr1f (104944703): DNA-directed RNA polymerase I subunit RPA43 [K03004]
  polr1e (104947239): DNA-directed RNA polymerase I subunit RPA49 [K03005]
  polr2a (104945449): DNA-directed RNA polymerase II subunit RPB1 [K03006; EC 2.7.7.6]
  polr2l (104962082): DNA-directed RNA polymerases I, II, and III subunit RPABC5 [K03007]
  polr2k (104942851): DNA-directed RNA polymerases I, II, and III subunit RPABC4 [K03009]
  polr2c (104958345): DNA-directed RNA polymerase II subunit RPB3 [K03011]
  polr2eb (104948113): DNA-directed RNA polymerases I, II, and III subunit RPABC1 [K03013]
  polr2f (104944524): DNA-directed RNA polymerases I, II, and III subunit RPABC2 [K03014]
  polr2g (104942591): DNA-directed RNA polymerase II subunit RPB7 [K03015]
  polr2h (104961920): DNA-directed RNA polymerases I, II, and III subunit RPABC3 [K03016]
  polr2i (104954789): DNA-directed RNA polymerase II subunit RPB9 [K03017]
  104955875: DNA-directed RNA polymerase III subunit RPC1 [K03018; EC 2.7.7.6]
  polr3k (104951456): DNA-directed RNA polymerase III subunit RPC11 [K03019]
  polr1d (104965767): DNA-directed RNA polymerases I and III subunit RPAC2 [K03020]
  polr3b (104948253): DNA-directed RNA polymerase III subunit RPC2 [K03021; EC 2.7.7.6]
  polr3h (104956183): DNA-directed RNA polymerase III subunit RPC8 [K03022]
  polr3g (104959615): DNA-directed RNA polymerase III subunit RPC7 [K03024]
  polr3d (104941663): DNA-directed RNA polymerase III subunit RPC4 [K03026]
  104950814: DNA-directed RNA polymerase III subunit RPC4 [K03026]
  polr1c (104959032): DNA-directed RNA polymerases I and III subunit RPAC1 [K03027]
  crcp (104950623): DNA-directed RNA polymerase III subunit RPC9 [K25304]
  polr1g (104964331): DNA-directed RNA polymerase I subunit RPA34 [K25436]
